Organism: Desulfosarcina alkanivorans. Proteins placed by automatic annotation (unreviewed entries).

Sub-pathway: pyridoxine 5'-phosphate from D-erythrose 4-phosphate
Step 3 of 5: phosphoserine transaminase (EC 2.6.1.52). Genes: serC (DSCA_58070, A0A5K7Z5L0)
  4-(phosphooxy)-L-threonine + 2-oxoglutarate = (R)-3-hydroxy-2-oxo-4-phosphooxybutanoate + L-glutamate [RHEA:16573]
  O-phospho-L-serine + 2-oxoglutarate = 3-phosphooxypyruvate + L-glutamate [RHEA:14329]
Step 4 of 5: 4-hydroxythreonine-4-phosphate dehydrogenase (EC 1.1.1.262). Genes: pdxA (DSCA_65120, A0A5K7YRY4)
  4-(phosphooxy)-L-threonine + NAD(+) = 3-amino-2-oxopropyl phosphate + CO2 + NADH [RHEA:32275]
Step 5 of 5: pyridoxine 5'-phosphate synthase (EC 2.6.99.2). Genes: pdxJ (DSCA_14890, A0A5K7YI54)
  3-amino-2-oxopropyl phosphate + 1-deoxy-D-xylulose 5-phosphate = pyridoxine 5'-phosphate + phosphate + 2 H2O + H(+) [RHEA:15265]

Pathway: pyridoxine 5'-phosphate biosynthesis (cofactor biosynthesis) in Desulfosarcina alkanivorans.
